L-lysine biosynthesis via DAP pathway in Rhododendron williamsianum

Class: Amino-acid biosynthesis. Proteins placed by automatic annotation (unreviewed entries).

Sub-pathway: (S)-tetrahydrodipicolinate from L-aspartate
Step 1 of 4: aspartate kinase (EC 2.7.2.4). Genes: C3L33_13302 (A0A6A4LJP8)
  L-aspartate + ATP = 4-phospho-L-aspartate + ADP [RHEA:23776]
Step 1 of 4: aspartate kinase (EC 2.7.2.4); homoserine dehydrogenase (EC 1.1.1.3). Genes: C3L33_05653 (A0A6A4LWL8), C3L33_03834 (A0A6A4MAG4)
  L-aspartate + ATP = 4-phospho-L-aspartate + ADP [RHEA:23776]
  L-homoserine + NADP(+) = L-aspartate 4-semialdehyde + NADPH + H(+) [RHEA:15761]
Step 3 of 4: 4-hydroxy-tetrahydrodipicolinate synthase (EC 4.3.3.7). Genes: C3L33_20149 (A0A6A4KQY3)
  L-aspartate 4-semialdehyde + pyruvate = (2S,4S)-4-hydroxy-2,3,4,5-tetrahydrodipicolinate + H2O + H(+) [RHEA:34171]
